Organism: Homo sapiens
Category: Metabolic

Reactions among these elements
1. Malonyl-CoA => Acetyl-CoA + Carbon dioxide; catalyst: Malonyl-CoA decarboxylase, mitochondrial (MLYCD)
2. Acetyl-CoA + L-Carnitine <=> L-Acetylcarnitine + Coenzyme A; catalyst: Carnitine O-acetyltransferase (CRAT)
3. L-Acetylcarnitine + L-Carnitine => Acetyl-CoA + Coenzyme A; catalyst: Carnitine O-acetyltransferase (CRAT)
4. Acetyl-CoA => Malonyl-CoA; catalyst: Acetyl-CoA carboxylase 1 (ACACA)

Proteins
Carnitine O-palmitoyltransferase 1, liver isoform (CPT1A, P50416); Long-chain fatty acid transport protein 1 (SLC27A1, Q6PCB7); Mitochondrial carnitine/acylcarnitine carrier protein (SLC25A20, O43772); Long-chain-fatty-acid--CoA ligase 1 (ACSL1, P33121); Acetyl-CoA carboxylase 1 (ACACA, Q13085); Malonyl-CoA decarboxylase, mitochondrial (MLYCD, O95822); Carnitine O-palmitoyltransferase 2, mitochondrial (CPT2, P23786); Carnitine O-acetyltransferase (CRAT, P43155); Transporter

Genes in the diagram
SLC22A5

Compounds and other labels in the diagram
Acetyl-CoA; Adenosine monophosphate; Adenosine triphosphate; Biotin; Carbon dioxide; Coenzyme A; Fatty Acids; L-Acetylcarnitine; L-Carnitine; Magnesium; Malonyl-CoA; Manganese; Pyrophosphate

Description
(5Z,7E)-3-Hydroxydeca-5,7-dienoylcarnitine is an acylcarnitine. The general role of acylcarnitines is to transport acyl-groups, organic acids and fatty acids, from the cytoplasm into the mitochondria so that they can be broken down to produce energy. As part of this process, (5Z,7E)-3-hydroxydeca-5,7-dienoic acid is first transported into the cell via the long-chain fatty acid transport protein 1 (FATP1). Once inside the cell it undergoes a reaction to form an acyl-CoA derivative called (5Z,7E)-3-hydroxydeca-5,7-dienoyl-CoA. This reaction is facilitated by the long-chain fatty-acid CoA ligase 1 protein, which adds a CoA moiety to appropriate acyl groups. Many acyl-CoA groups will then further react with other zwitterionic compounds such as carnitine (to form acylcarnitines) and amino acids (to form acyl amides). The carnitine needed to form acylcarnitines inside the cell is transported into the cell by the organic cation/carnitine transporter 2. In forming an acylcarnitine derivative, (5Z,7E)-3-hydroxydeca-5,7-dienoyl-CoA reacts with L-carnitine to form (5Z,7E)-3-hydroxydeca-5,7-dienoylcarnitine. This reaction is catalyzed by carnitine O-palmitoyltransferase. This enzyme resides in the mitochondrial outer membrane. While this reaction takes place, the (5Z,7E)-3-hydroxydeca-5,7-dienoylcarnitine is moved into the mitochondrial intermembrane space. Following the reaction, the newly synthesized acylcarnitine is transported into the mitochondrial matrix by a mitochondrial carnitine/acylcarnitine carrier protein found in the mitochondrial inner membrane. Once in the matrix, (5Z,7E)-3-hydroxydeca-5,7-dienoylcarnitine can react with the carnitine O-palmitoyltransferase 2 enzyme found in the mitochondrial inner membrane to once again form (5Z,7E)-3-hydroxydeca-5,7-dienoyl-CoA and L-carnitine. (5Z,7E)-3-Hydroxydeca-5,7-dienoyl-CoA then enters into the mitochondrial beta-oxidation pathway to form aceytl-CoA. Acetyl-CoA can go on to enter the TCA cycle, or it can react with L-carnitine to form L-acetylcarnitine in a reaction catalyzed by Carnitine O-acetyltransferase. This reaction can occur in both directions, and L-acetylcarnitine and CoA can react to form acetyl-CoA and L-carnitine in certain circumstances. Finally, acetyl-CoA in the cytosol can be catalyzed by acetyl-CoA carboxylase 1 to form malonyl-CoA, which inhibits the action of carnitine O-palmitoyltransferase 1, thereby preventing (5Z,7E)-3-hydroxydeca-5,7-dienoylcarnitine from forming and thereby preventing it from being transported into the mitochondria.

References
PMID 1607358, PMID 8584017, PMID 14702039, PMID 12189492, PMID 7892212

Pathway: Acylcarnitine (5Z,7E)-3-Hydroxydeca-5,7-dienoylcarnitine (SMP0123905, PW125361)